Quorum sensing - Helicobacter gastrofelis
KEGG pathway hga02024
Organism: Helicobacter gastrofelis (Prokaryotes > Bacteria > Campylobacterota > Helicobacter)
Projected from a reference pathway through KEGG orthologs, so not all of it need apply to this organism.
Only part of this genome's gene assignments is listed here.
Class: Cellular Processes > Cellular community - prokaryotes

Genes:
* ribA (NHP190012_13860): GTP cyclohydrolase II [K01497; EC 3.5.4.25]
* gadB (NHP190012_15350): glutamate decarboxylase [K01580; EC 4.1.1.15]
* aroF (NHP190012_03700): 3-deoxy-7-phosphoheptulonate synthase [K01626; EC 2.5.1.54]
* trpG (NHP190012_02480): anthranilate synthase component II [K01658; EC 4.1.3.27]
* secA (NHP190012_13320): preprotein translocase subunit SecA [K03070; EC 7.4.2.8]
* secE (NHP190012_14240): preprotein translocase subunit SecE [K03073]
* secY (NHP190012_15860): preprotein translocase subunit SecY [K03076]
* ffh (NHP190012_00490): signal recognition particle subunit SRP54 [K03106; EC 3.6.5.4]
* ftsY (NHP190012_10130): fused signal recognition particle receptor [K03110]
* yajC (NHP190012_00190): preprotein translocase subunit YajC [K03210]
* yidC (NHP190012_05280): YidC/Oxa1 family membrane protein insertase [K03217]
* ribG (NHP190012_13260): diaminohydroxyphosphoribosylaminopyrimidine deaminase / 5-amino-6-(5-phosphoribosylamino)uracil reductase [K11752; EC 3.5.4.26, 1.1.1.193]
